Hydrogen sulfide biosynthesis in Hansenula ciferrii

Class: Sulfur metabolism. Proteins placed by automatic annotation (unreviewed entries).

Sub-pathway: sulfite from sulfate
Step 1 of 3: sulfate adenylyltransferase (EC 2.7.7.4). Genes: MET3 (BN7_6409, K0KNJ3)
  sulfate + ATP + H(+) = adenosine 5'-phosphosulfate + diphosphate [RHEA:18133]
Step 2 of 3: adenylyl-sulfate kinase (EC 2.7.1.25). Genes: BN7_66 (K0KH87)
  adenosine 5'-phosphosulfate + ATP = 3'-phosphoadenylyl sulfate + ADP + H(+) [RHEA:24152]
